Clusters of the STRING functional association network
Organism: Enterococcus gallinarum

Organic phosphonate transport, and NMT1/THI5 like: AMG48927.1, phnE, phnE-2, phnC, AMG48931.1
Mixed, incl. Guanine phosphoribosyltransferase activity, and Peptidoglycan biosynthesis protein, SpoVB-type: hpt, tilS, AMG48899.1, AMG48901.1, AMG48902.1
UbiC transcription regulator-associated: AMG49312.1, AMG49374.1, AMG49676.1, AMG49909.1, AMG51500.1
Mixed, incl. FtsK domain, and ABC-2 type transporter: AMG49593.1, AMG49594.1, AMG49596.1, AMG49597.1, AMG49598.1
Mixed, incl. Transcriptional regulator C-terminal region, and Negative regulation of sporulation: AMG49867.1, AMG49869.1, AMG49870.1, AMG49942.1, AMG49943.1, AMG49944.1
Mixed, incl. Cof family, and Carbon-nitrogen ligase activity, with glutamine as amido-N-donor: AMG48804.1, AMG48805.1, AMG48806.1, AMG48808.1, AMG48809.1, AMG48812.1, AMG48813.1, AMG49838.1, AMG49839.1, AL523_08885, AMG49878.1, AMG49879.1, AMG49880.1, AMG49917.1, AL523_15870, AMG51130.1, AMG51131.1
Mixed, incl. Cof family, and Cobalamin metabolic process: AMG48804.1, AMG48805.1, AMG48806.1, AMG48808.1, AMG48809.1, AMG48812.1, AMG48813.1, AMG49838.1, AMG49839.1, AMG49917.1
Mixed, incl. Cobalamin metabolic process, and Mur ligase, central: AMG48806.1, AMG48808.1, AMG48809.1, AMG48812.1, AMG48813.1
Mixed, incl. Mannosyl-glycoprotein endo-beta-N-acetylglucosaminidase, and Sortase A: AL523_08885, AMG49878.1, AMG49879.1, AMG49880.1, AL523_15870, AMG51130.1, AMG51131.1
Mixed, incl. Acetyltransferase (GNAT) domain, and Branched-chain amino acid transport: AMG48312.1, AMG48313.1, AMG48314.1, AMG48315.1, AMG51394.1, AMG48316.1, AMG48317.1, AMG48318.1, AMG48319.1, AMG48320.1, AMG48321.1, AL523_01310, AMG48512.1, AMG48513.1, AMG48514.1, AMG48774.1, AMG48775.1, AMG48778.1, AMG49671.1, AMG49672.1, AMG49883.1, AMG50027.1, AMG50126.1, AMG50536.1, AMG50635.1, AMG50734.1, AMG50736.1, AMG50737.1, AMG50738.1
Mixed, incl. Acetyltransferase (GNAT) domain, and C4-dicarboxylate anaerobic carrier: AL523_01310, AMG48512.1, AMG48513.1, AMG48514.1, AMG48774.1, AMG48775.1, AMG48778.1, AMG49671.1, AMG49672.1, AMG49883.1, AMG50027.1, AMG50126.1, AMG50536.1, AMG50635.1, AMG50734.1, AMG50736.1, AMG50737.1, AMG50738.1
Mixed, incl. Acetyltransferase (GNAT) domain, and Efflux transmembrane transporter activity: AMG49671.1, AMG49672.1, AMG49883.1, AMG50027.1, AMG50126.1, AMG50536.1, AMG50635.1, AMG50734.1, AMG50736.1, AMG50737.1, AMG50738.1
Mixed, incl. Acetyltransferase (GNAT) domain, and Efflux transmembrane transporter activity: AMG49671.1, AMG49672.1, AMG49883.1, AMG50126.1, AMG50536.1, AMG50635.1
Uncharacterized: AMG50027.1, AMG50734.1, AMG50736.1, AMG50737.1, AMG50738.1
Mixed, incl. C4-dicarboxylate anaerobic carrier, and Pyrimidine nucleotide catabolic process: AL523_01310, AMG48512.1, AMG48513.1, AMG48514.1, AMG48774.1, AMG48775.1, AMG48778.1
Mixed, incl. Branched-chain amino acid transport, and Protein carrier chaperone: AMG48312.1, AMG48313.1, AMG48314.1, AMG48315.1, AMG51394.1, AMG48316.1, AMG48317.1, AMG48318.1, AMG48319.1, AMG48320.1, AMG48321.1
Branched-chain amino acid transport, and ABC transporter, permease: AMG48314.1, AMG48315.1, AMG51394.1, AMG48316.1, AMG48317.1
Mixed, incl. Cro/C1-type helix-turn-helix domain, and Pfam phage integrase family: AMG48438.1, AMG48545.1, AMG48546.1, AMG48547.1, AMG48548.1, AMG48626.1, AMG48627.1, AMG48628.1, AMG48629.1, AMG48630.1, AMG48631.1, AMG48911.1, AMG48924.1, AMG48925.1, AMG48926.1, AL523_03870, AMG48977.1, AMG49065.1, AMG49066.1, AMG49477.1, xerC, hslV, hslU, codY, AMG50243.1, AMG50404.1, AMG50405.1, AMG50406.1, AMG50415.1, AMG50497.1, AMG50498.1, AMG50522.1, AMG50523.1, AMG50524.1, AMG50525.1, AMG50582.1, AMG50583.1, AMG50584.1, AMG50585.1, AMG50586.1, AMG50587.1, AMG50588.1, AMG51483.1, AMG50589.1, AMG50840.1, AL523_16035, AMG51330.1, AMG51376.1
Mixed, incl. Pfam phage integrase family, and Peptidase complex: AMG48626.1, AMG48627.1, AMG48628.1, AMG48629.1, AMG48630.1, AMG48631.1, AMG49065.1, AMG49066.1, xerC, hslV, hslU, codY, AMG50243.1, AMG50497.1, AMG50498.1, AMG50582.1, AMG50583.1, AMG50584.1, AMG50585.1, AMG50586.1, AMG50587.1, AMG50588.1, AMG51483.1, AMG50589.1, AMG51376.1
Mixed, incl. Pfam phage integrase family, and Peptidase complex: AMG48626.1, AMG48627.1, AMG48628.1, AMG48629.1, AMG48630.1, AMG48631.1, AMG49065.1, AMG49066.1, xerC, hslV, hslU, codY, AMG50243.1, AMG50497.1, AMG50498.1, AMG51376.1
Pfam phage integrase family, and Peptidase complex: AMG49065.1, AMG49066.1, xerC, hslV, hslU, codY, AMG50243.1, AMG50497.1, AMG50498.1, AMG51376.1
Peptidase complex, and DNA integration: xerC, hslV, hslU, codY, AMG50243.1
Mixed, incl. Domain of unknown function DUF304, and Lipid transport: AMG48675.1, AMG48676.1, AMG48677.1, ftsH, AMG49687.1, AMG49688.1
AP2-like integrase, N-terminal domain, and Cro/C1-type helix-turn-helix domain: AMG48626.1, AMG48627.1, AMG48628.1, AMG48629.1, AMG48630.1, AMG48631.1
Mixed, incl. IrrE N-terminal-like domain, and Phage integrase, N-terminal SAM-like domain: AMG50582.1, AMG50583.1, AMG50584.1, AMG50585.1, AMG50586.1, AMG50587.1
Mixed, incl. Helix-turn-helix XRE-family like proteins, and Zeta toxin domain: AMG48438.1, AMG48545.1, AMG48546.1, AMG48547.1, AMG48548.1, AMG48911.1, AMG48924.1, AMG48925.1, AMG48926.1, AL523_03870, AMG48977.1, AMG49477.1, AMG50404.1, AMG50405.1, AMG50406.1, AMG50415.1, AMG50522.1, AMG50523.1, AMG50524.1, AMG50525.1, AMG50840.1, AL523_16035, AMG51330.1
Mixed, incl. Helix-turn-helix XRE-family like proteins, and Zeta toxin domain: AMG48438.1, AMG48545.1, AMG48546.1, AMG48547.1, AMG48548.1, AMG48911.1, AMG48924.1, AMG48925.1, AMG48926.1, AL523_03870, AMG48977.1, AMG49477.1, AMG50524.1, AMG50525.1, AMG50840.1, AL523_16035, AMG51330.1
Helix-turn-helix XRE-family like proteins, and Zeta toxin domain: AMG48438.1, AMG48911.1, AMG48924.1, AMG48925.1, AMG48926.1, AL523_03870, AMG48977.1, AMG49477.1, AMG50840.1, AL523_16035, AMG51330.1
Helix-turn-helix XRE-family like proteins: AL523_03870, AMG48977.1, AMG49477.1, AL523_16035, AMG51330.1
Mixed, incl. Membrane raft, and Acyltransferase: AMG48545.1, AMG48546.1, AMG48547.1, AMG48548.1, AMG50524.1, AMG50525.1
Mixed, incl. NTF2-like domain superfamily, and Aldo/keto reductase family: AMG50404.1, AMG50405.1, AMG50406.1, AMG50415.1, AMG50522.1, AMG50523.1
Mixed, incl. Peptidase C26, and Rhodanese Homology Domain: AMG48365.1, AMG48954.1, AMG48955.1, AMG48956.1, AMG48975.1, AMG49341.1, AMG49389.1, AMG49390.1, AMG50500.1, AMG50501.1, AMG50502.1, AMG50503.1, AMG51480.1, AMG50504.1, AMG51384.1
Mixed, incl. Peptidase C26, and DNA strand exchange activity: AMG48365.1, AMG50500.1, AMG50501.1, AMG50502.1, AMG50503.1, AMG51480.1, AMG50504.1, AMG51384.1
Mixed, incl. Rhodanese Homology Domain, and CAT RNA binding domain: AMG48954.1, AMG48955.1, AMG48956.1, AMG48975.1, AMG49341.1, AMG49389.1, AMG49390.1
Mostly uncharacterized, incl. DNA replication initiation, and FtsK domain: AL523_04370, AMG49044.1, AMG49045.1, AMG51423.1, AMG49046.1, AMG49047.1, AMG49049.1, AMG49050.1, AMG49051.1, AMG49380.1, AMG49381.1, AMG49382.1, AMG49383.1, AMG49384.1, AMG49385.1, AMG49386.1, AMG49387.1, AMG49388.1, AMG50724.1, AMG50725.1, AMG50726.1, AMG50727.1, AMG50729.1, AMG50730.1, AMG50731.1, AMG50732.1
Mixed, incl. FtsK domain, and DNA replication initiation: AL523_04370, AMG49044.1, AMG49045.1, AMG51423.1, AMG49046.1, AMG49047.1, AMG49049.1, AMG49050.1, AMG49051.1, AMG49380.1, AMG49381.1, AMG49382.1, AMG49383.1, AMG49384.1, AMG49385.1, AMG49386.1, AMG49387.1, AMG49388.1
Mixed, incl. DNA replication initiation, and Replication initiation factor: AMG49380.1, AMG49381.1, AMG49382.1, AMG49383.1, AMG49384.1, AMG49385.1
Mostly uncharacterized, incl. FtsK domain: AL523_04370, AMG49044.1, AMG49045.1, AMG51423.1, AMG49046.1, AMG49047.1
Mixed, incl. Pyruvate metabolism, and Tricarboxylic acid cycle: AMG48360.1, AMG48384.1, eutD, AMG48553.1, AMG48782.1, AMG48783.1, AMG48784.1, ackA, ldh-2, AMG48999.1, AMG49002.1, AMG49048.1, birA, AMG49246.1, AMG49255.1, AMG49478.1, acnA, AMG49480.1, AMG49631.1, AL523_08095, ldh, AMG51453.1, AMG49977.1, adhP, AMG50048.1, AMG50159.1, AMG50337.1, pdhA, AMG50421.1, AMG50422.1, lpdA, AMG50438.1, AL523_12235, AMG50777.1, AL523_14235, AMG50935.1, AMG51255.1, AMG51296.1, AMG51514.1
Mixed, incl. Citrate cycle (TCA cycle), and Protein lipoylation: AMG48360.1, AMG48384.1, AMG48553.1, AMG48782.1, AMG48783.1, AMG48784.1, ldh-2, AMG48999.1, AMG49002.1, AMG49048.1, birA, AMG49246.1, AMG49255.1, AMG49478.1, acnA, AMG49480.1, AL523_08095, ldh, AMG51453.1, AMG49977.1, AMG50048.1, AMG50337.1, pdhA, AMG50421.1, AMG50422.1, lpdA, AMG50438.1, AMG50777.1, AL523_14235, AMG50935.1, AMG51255.1, AMG51514.1
